A KEGG organism pathway
Organism: Qipengyuania xiapuensis (Prokaryotes > Bacteria > Alphaproteobacteria > Qipengyuania)
Derived from the reference map by orthology, which does not show that the pathway is active here.
Only part of this genome's gene assignments is listed here.

Genes:
* rpoB (K3162_09780): DNA-directed RNA polymerase subunit beta [K03043; EC 2.7.7.6]
* rpoC (K3162_09785): DNA-directed RNA polymerase subunit beta' [K03046; EC 2.7.7.6]
* rpoZ (K3162_06610): DNA-directed RNA polymerase subunit omega [K03060; EC 2.7.7.6]

Name of this pathway: RNA polymerase - Qipengyuania xiapuensis
KEGG pathway qxi03020
Class: Genetic Information Processing > Transcription
